One carbon pool by folate - Thermodesulfobacterium commune
KEGG pathway tcm00670
Organism: Thermodesulfobacterium commune (Prokaryotes > Bacteria > Thermodesulfobacteriota > Thermodesulfobacterium)
Genes are placed on KEGG's reference pathway by orthology. The organism may not use every step.
Class: Metabolism > Metabolism of cofactors and vitamins

C1-unit interconversion, prokaryotes (module M00140, complete in this genome)
1) Tetrahydrofolate <=> 5,10-Methylenetetrahydrofolate. 5,10-Methylenetetrahydrofolate + Glycine + H2O <=> Tetrahydrofolate + L-Serine (R00945, EC 2.1.2.1). Catalysed by glycine hydroxymethyltransferase: HL41_05500.
2) 5,10-Methylenetetrahydrofolate <=> 5,10-Methenyltetrahydrofolate. 5,10-Methylenetetrahydrofolate + NADP+ <=> 5,10-Methenyltetrahydrofolate + NADPH (R01220, EC 1.5.1.5). Catalysed by methylenetetrahydrofolate dehydrogenase (NADP+) / methenyltetrahydrofolate cyclohydrolase: HL41_07655.
3) 5,10-Methenyltetrahydrofolate <=> 10-Formyltetrahydrofolate. 5,10-Methenyltetrahydrofolate + H2O <=> 10-Formyltetrahydrofolate + H+ (R01655, EC 3.5.4.9). Catalysed by methylenetetrahydrofolate dehydrogenase (NADP+) / methenyltetrahydrofolate cyclohydrolase: HL41_07655.
4) 10-Formyltetrahydrofolate <=> Tetrahydrofolate. Tetrahydrofolate + Formate + ATP <=> ADP + Orthophosphate + 10-Formyltetrahydrofolate (R00943, EC 6.3.4.3). Catalysed by formate--tetrahydrofolate ligase: HL41_07660.

Methionine degradation (module M00035, partly present)
1) L-Methionine => S-Adenosyl-L-methionine. Orthophosphate + Diphosphate + S-Adenosyl-L-methionine <=> ATP + L-Methionine + H2O (R00177, EC 2.5.1.6). Catalysed by S-adenosylmethionine synthetase: HL41_04735.
2) S-Adenosyl-L-methionine => S-Adenosyl-L-homocysteine. Reaction R04858. No gene is listed for this step.
3) S-Adenosyl-L-homocysteine => L-Homocysteine. S-Adenosyl-L-homocysteine + H2O <=> Adenosine + L-Homocysteine (R00192, EC 3.13.2.1). Catalysed by adenosylhomocysteinase: HL41_04740.
4) L-Serine + L-Homocysteine => L-Cystathionine. Reaction R01290. No gene is listed for this step.

Further reactions
5,10-Methylenetetrahydrofolate <=> Tetrahydrofolate. 5,10-Methylenetetrahydrofolate + dUMP + NADPH + H+ <=> Tetrahydrofolate + dTMP + NADP+ (R06613, EC 2.1.1.148). Catalysed by thymidylate synthase (FAD): HL41_03410.
Folinic acid => 5,10-Methenyltetrahydrofolate. ATP + Folinic acid + H+ <=> ADP + Orthophosphate + 5,10-Methenyltetrahydrofolate (R02301, EC 6.3.3.2). Catalysed by 5-formyltetrahydrofolate cyclo-ligase: HL41_01105.
10-Formyltetrahydrofolate <=> Tetrahydrofolate. 10-Formyltetrahydrofolate + 1-(5'-Phosphoribosyl)-5-amino-4-imidazolecarboxamide <=> Tetrahydrofolate + 1-(5'-Phosphoribosyl)-5-formamido-4-imidazolecarboxamide (R04560, EC 2.1.2.3). Catalysed by phosphoribosylaminoimidazolecarboxamide formyltransferase / IMP cyclohydrolase: HL41_01940, HL41_04955.

Other genes on the map
HL41_04320: glycine cleavage system protein H [K02437]

Compounds on the reference map, across all species
ATP; S-Adenosyl-L-methionine; S-Adenosyl-L-homocysteine; Glycine; L-Serine; L-Methionine; L-Cysteine; Tetrahydrofolate; Choline; 5,10-Methylenetetrahydrofolate; L-Homocysteine; Adenosine; Sarcosine; 10-Formyltetrahydrofolate; dTMP; dUMP; Dihydrofolate; 5-Methyltetrahydrofolate; 5,10-Methenyltetrahydrofolate; Folate; Betaine aldehyde; 5-Formiminotetrahydrofolate; Betaine; N,N-Dimethylglycine; L-Cystathionine; Folinic acid

Modules complete in this genome
C1-unit interconversion, prokaryotes (M00140)

Related pathways
Glycine, serine and threonine metabolism; Cysteine and methionine metabolism; Folate biosynthesis
